Organism: Triticum turgidum

Inferred computationally, by protein orthology, from the curated rice pathway; names of forms and residue numbers follow that pathway's proteins.

Steps (the source gives no order; links and order are inferred where one step's product is used by another):

Step 1: Nuclear uptake of JAZ
Equation: JAZ [cytosol] => JAZ [nucleoplasm]
Where:
  JAZ = any of Homologues of JAZ (Os02g0148500), Homologues of JAZ (Os03g0180800), Homologues of JAZ (Os03g0180900), Homologues of JAZ (Os03g0684000), Homologues of JAZ (Os03g0734900), Homologues of JAZ (Os04g0395800), Homologues of JAZ (Os04g0653000), TRITD2Av1G136210, Homologues of JAZ (Os07g0615200), Homologues of JAZ (Os09g0401300), Homologues of JAZ (Os09g0439200)
  Homologues of JAZ (Os02g0148500) = any of TRITD6Av1G037770, TRITD6Bv1G050740
  Homologues of JAZ (Os03g0180800) = any of TRITD4Bv1G172710, TRITD4Av1G002020
  Homologues of JAZ (Os03g0180900) = any of TRITD4Av1G002030, TRITD4Bv1G172720
  Homologues of JAZ (Os03g0684000) = any of TRITD0Uv1G028260, TRITD4Bv1G007870
  Homologues of JAZ (Os03g0734900) = any of TRITD4Av1G184160, TRITD4Bv1G021800
  Homologues of JAZ (Os04g0395800) = any of TRITD2Av1G173010, TRITD2Bv1G143220
  Homologues of JAZ (Os04g0653000) = any of TRITD2Av1G273430, TRITD2Bv1G236780
  Homologues of JAZ (Os07g0615200) = any of TRITD2Av1G055020, TRITD2Bv1G066360
  Homologues of JAZ (Os09g0401300) = any of TRITD0Uv1G039000, TRITD5Bv1G124380
  Homologues of JAZ (Os09g0439200) = any of TRITD5Bv1G128310, TRITD0Uv1G043630
Next: step 2, step 8

Step 2: JAZ binds MYC like
Equation: JAZ + MYC like => JAZ/MYC complex
Compartment: nucleoplasm
Where:
  MYC like = any of Homologues of MYC like (OS01G0235700), Homologues of MYC like (OS01G0705700), Homologues of MYC2, Homologues of MYC like (Os09g0519100)
  Homologues of MYC like (OS01G0235700) = any of TRITD3Av1G067970, TRITD3Bv1G076400
  Homologues of MYC like (OS01G0705700) = any of TRITD3Bv1G148410, TRITD3Av1G169680
  Homologues of MYC2 = any of TRITD1Av1G126650, TRITD1Bv1G122270
  Homologues of MYC like (Os09g0519100) = any of TRITD5Av1G176750, TRITD2Av1G255600, TRITD5Bv1G166250, TRITD5Bv1G166420, TRITD5Bv1G166430, TRITD5Av1G177140, TRITD0Uv1G114800, TRITD2Bv1G218040, TRITD5Av1G175900
  JAZ/MYC complex = complex of JAZ, MYC like
Next: step 3, step 7

Step 3: JAZ/MYC binds NINJA
Equation: JAZ/MYC complex + NINJA => JAZ/MYC/NINJA complex
Compartment: nucleoplasm
Where:
  NINJA = any of Homologues of NINJA (Os05g0558800), Homologues of NINJA (Os07g0602900)
  Homologues of NINJA (Os05g0558800) = any of TRITD4Bv1G039130, TRITD1Av1G213680
  Homologues of NINJA (Os07g0602900) = any of TRITD2Av1G059870, TRITD2Bv1G070160
  JAZ/MYC/NINJA complex = complex of JAZ/MYC complex, NINJA
Next: step 4

Step 4: JAZ/MYC/NINJA binds TPL
Equation: JAZ/MYC/NINJA complex + TPL => JAZ/MYC/NINJA/TPL complex
Compartment: nucleoplasm
Where:
  TPL = any of Homologues of TPL/TPR1 (Os01g0254100), Homologues of TPL/TPR2
  Homologues of TPL/TPR1 (Os01g0254100) = any of TRITD3Av1G080890, TRITD3Bv1G086210
  Homologues of TPL/TPR2 = any of TRITD7Av1G146530, TRITD7Bv1G106940
  JAZ/MYC/NINJA/TPL complex = complex of JAZ/MYC/NINJA complex, TPL
Next: step 5

Step 5: JAZ/MYC/NINJA/TPL binds HDA19
Equation: JAZ/MYC/NINJA/TPL complex + HDA19 like => JAZ/MYC/NINJA/TPL - HDA19
Compartment: nucleoplasm
Where:
  HDA19 like = any of Homologues of HDA19 (OS06G0583400), Homologues of HDA19 (Os08g0344100)
  Homologues of HDA19 (OS06G0583400) = any of TRITD7Av1G198070, TRITD7Bv1G147450
  Homologues of HDA19 (Os08g0344100) = any of TRITD6Av1G081960, TRITD6Bv1G086310
  JAZ/MYC/NINJA/TPL - HDA19 = complex of JAZ/MYC/NINJA/TPL complex, HDA19 like
Next: step 6

Step 6: MYC induced transcription of JA induced genes
Equation: MYC like => MYC induced transcription
Compartment: nucleoplasm
Inhibitors (-): JAZ/MYC/NINJA/TPL - HDA19

Step 7: Transcription of OsOPR
Equation: OsOPR (12-oxophytodienoate reductase) => Transcription of OsOPR
Compartment: nucleoplasm
Activated by: MYC like
Inhibitors (-): JAZ/MYC complex
Where:
  OsOPR (12-oxophytodienoate reductase) = any of TRITD7Bv1G225130, Homologues of OsOPR7 (Os08g0459600)
  Homologues of OsOPR7 (Os08g0459600) = any of TRITD7Av1G223210, TRITD7Bv1G171300

Step 8: SLR1 (Os03g0707600) [cytosol] Transcription repression by SLR1 [nucleoplasm]
Equation: Homologues of SLR1 (Os03g0707600) [cytosol] => Transcription repression by SLR1 [nucleoplasm]
Inhibitors (-): JAZ [nucleoplasm]
Where:
  Homologues of SLR1 (Os03g0707600) = any of TRITD4Bv1G012280, TRITD4Av1G194130

Step 9: Jasmonate conjugation
Equation: (-)-jasmonate + ATP + L-Ile => Jasmonyl-isoleucine + AMP + PPi
Compartment: cytosol
Catalysed by: Jasmonyl-isoleucine synthetase, ligase activity, forming carbon-nitrogen bonds (EC 6.3)
Where:
  L-Ile = L-isoleucine zwitterion
  Jasmonyl-isoleucine = (-)-Jasmonoyl-L-isoleucine
  Jasmonyl-isoleucine synthetase = any of TRITD3Av1G058120, Homologues of JAR1 (Os05g0586200)
  Homologues of JAR1 (Os05g0586200) = any of TRITD1Bv1G222110, TRITD1Av1G224190
Next: step 10

Step 10: COI1 binds JA-Ile conjugate
Equation: COI1 [cytosol] + Jasmonyl-isoleucine [cytosol] => COI1 bound to JA-Ile [cytoplasm]
Where:
  COI1 = any of Homologues of Os01g0853400, Homologues of Os03g0265500, Homologues of Os05g0449500
  Homologues of Os01g0853400 = any of TRITD3Bv1G206960, TRITD3Av1G223050
  Homologues of Os03g0265500 = any of TRITD4Bv1G130260, TRITD4Av1G040840
  Homologues of Os05g0449500 = any of TRITD1Av1G173210, TRITD1Bv1G158720
  COI1 bound to JA-Ile = complex of jasmonoyl-isoleucine, COI1
  jasmonoyl-isoleucine = (-)-Jasmonoyl-L-isoleucine
Next: step 11

Step 11: Ubiquitination and proteosomal degradation of JAZ
Inputs: JAZ
Compartment: cytosol
Activated by: COI1 bound to JA-Ile [cytoplasm]

Step 12: Nuclear uptake of JAV1
Equation: JAV1 [cytosol] => JAV1 [nucleoplasm]
Where:
  JAV1 = any of Homologues of JAV1 (Os02g0173200), Homologues of JAV1 (Os03g0320500), Homologues of JAV1 (Os03g0387300), Homologues of JAV1 (Os06g0666400), TRITD2Bv1G033580
  Homologues of JAV1 (Os02g0173200) = any of TRITD6Av1G059930, TRITD6Bv1G069000
  Homologues of JAV1 (Os03g0320500) = any of TRITD4Av1G064430, TRITD4Bv1G111390
  Homologues of JAV1 (Os03g0387300) = any of TRITD3Av1G010720, TRITD3Bv1G010070
  Homologues of JAV1 (Os06g0666400) = any of TRITD7Av1G252390, TRITD7Bv1G201910
Next: step 13

Step 13: JAV1 binds WRKY
Equation: JAV1 + WRKY => JAV1 - WRKY
Compartment: nucleoplasm
Where:
  WRKY = any of Homologues of WRKY1 (Os01g0246700), Homologues of OSWRKY24, Homologues of WRKY28 (Os01g0714800), Homologues of WRKY36 (Os04g0545000), Homologues of WRKY45-1 (Os05g0322900), Homologues of WRKY69 (Os08g0386200), Homologues of WRKY70 (Os06g0474800), Homologues of OSWRKY71, TRITD2Bv1G003120, TRITD4Bv1G106050
  Homologues of WRKY1 (Os01g0246700) = any of TRITD3Bv1G082570, TRITD3Av1G074690
  Homologues of OSWRKY24 = any of TRITD3Av1G213210, TRITD3Bv1G195790
  Homologues of WRKY28 (Os01g0714800) = any of TRITD3Av1G166730, TRITD3Bv1G145040
  Homologues of WRKY36 (Os04g0545000) = any of TRITD2Bv1G193700, TRITD2Av1G231770
  Homologues of WRKY45-1 (Os05g0322900) = any of TRITD2Av1G267740, TRITD2Bv1G231460, TRITD7Bv1G141570
  Homologues of WRKY69 (Os08g0386200) = any of TRITD2Bv1G062410, TRITD2Av1G050640
  Homologues of WRKY70 (Os06g0474800) = any of TRITD7Av1G086060, TRITD7Bv1G060710
  Homologues of OSWRKY71 = any of TRITD6Av1G052760, TRITD6Bv1G064600
  JAV1 - WRKY = complex of JAV1, WRKY

Step 14: Ubiquitination and proteosomal degradation of JAV1
Inputs: JAV1
Compartment: cytosol

Step 15: EIN3/EILI [cytosol] EIN3/EIL1 induced transcription [nucleoplasm]
Equation: EIN3/EILI [cytosol] => EIN3/EIL1 induced transcription [nucleoplasm]
Where:
  EIN3/EILI = any of Homologues of EIN3/EILI (Os09g0490200), Homologues of EIN3/EILI (Os03g0324300), Homologues of EIN3/EILI (Os07g0685700), Homologues of EIN3/EILI (Os08g0508700)
  Homologues of EIN3/EILI (Os09g0490200) = any of TRITD5Bv1G150070, TRITD5Av1G159810
  Homologues of EIN3/EILI (Os03g0324300) = any of TRITD4Bv1G109700, TRITD4Av1G066070
  Homologues of EIN3/EILI (Os07g0685700) = any of TRITD2Bv1G034080, TRITD2Av1G026020
  Homologues of EIN3/EILI (Os08g0508700) = any of TRITD7Bv1G068380, TRITD7Av1G091960

Step 16: Transcription of PDF 2.1 like
Outputs: PDF 2.1 Like
Compartment: nucleoplasm
Activated by: ORA59/ERF Like
Where:
  PDF 2.1 Like = any of Homologues of PDF2.1 Like (Os03g0130300), Homologues of PDF2.1 Like (Os04g0189400), TRITD6Bv1G028180
  Homologues of PDF2.1 Like (Os03g0130300) = any of TRITD5Av1G239070, TRITD4Bv1G184360, TRITD4Bv1G184330, TRITD4Bv1G184350
  Homologues of PDF2.1 Like (Os04g0189400) = any of TRITD2Av1G011110, TRITD2Av1G011190, TRITD2Bv1G014190, TRITD2Bv1G014230
  ORA59/ERF Like = any of Homologues of ORA59/ERF Like (Os03g0860100), Homologues of ORA59/ERF Like (Os09g0572000)
  Homologues of ORA59/ERF Like (Os03g0860100) = any of TRITD5Bv1G252290, TRITD2Av1G232240, TRITD2Bv1G194390, TRITD1Bv1G182880, TRITD5Bv1G248890, TRITD4Av1G206770, TRITD4Av1G211440
  Homologues of ORA59/ERF Like (Os09g0572000) = any of TRITD4Bv1G001490, TRITD4Av1G001540

Step 17: ORA59/ERF Like [nucleoplasm] upregulation of ERF [nucleoplasm]
Equation: ORA59/ERF Like => upregulation of ERF
Compartment: nucleoplasm
Activated by: EIN3/EILI [cytosol]

Participating genes (118): TRITD0Uv1G028260, TRITD0Uv1G039000, TRITD0Uv1G043630, TRITD0Uv1G114800, TRITD1Av1G126650, TRITD1Av1G173210, TRITD1Av1G213680, TRITD1Av1G224190, TRITD1Bv1G122270, TRITD1Bv1G158720, TRITD1Bv1G182880, TRITD1Bv1G222110, TRITD2Av1G011110, TRITD2Av1G011190, TRITD2Av1G026020, TRITD2Av1G050640, TRITD2Av1G055020, TRITD2Av1G059870, TRITD2Av1G136210, TRITD2Av1G173010, TRITD2Av1G231770, TRITD2Av1G232240, TRITD2Av1G255600, TRITD2Av1G267740, TRITD2Av1G273430, TRITD2Bv1G003120, TRITD2Bv1G014190, TRITD2Bv1G014230, TRITD2Bv1G033580, TRITD2Bv1G034080, TRITD2Bv1G062410, TRITD2Bv1G066360, TRITD2Bv1G070160, TRITD2Bv1G143220, TRITD2Bv1G193700, TRITD2Bv1G194390, TRITD2Bv1G218040, TRITD2Bv1G231460, TRITD2Bv1G236780, TRITD3Av1G010720, TRITD3Av1G058120, TRITD3Av1G067970, TRITD3Av1G074690, TRITD3Av1G080890, TRITD3Av1G166730, TRITD3Av1G169680, TRITD3Av1G213210, TRITD3Av1G223050, TRITD3Bv1G010070, TRITD3Bv1G076400, TRITD3Bv1G082570, TRITD3Bv1G086210, TRITD3Bv1G145040, TRITD3Bv1G148410, TRITD3Bv1G195790, TRITD3Bv1G206960, TRITD4Av1G001540, TRITD4Av1G002020, TRITD4Av1G002030, TRITD4Av1G040840, TRITD4Av1G064430, TRITD4Av1G066070, TRITD4Av1G184160, TRITD4Av1G194130, TRITD4Av1G206770, TRITD4Av1G211440, TRITD4Bv1G001490, TRITD4Bv1G007870, TRITD4Bv1G012280, TRITD4Bv1G021800, TRITD4Bv1G039130, TRITD4Bv1G106050, TRITD4Bv1G109700, TRITD4Bv1G111390, TRITD4Bv1G130260, TRITD4Bv1G172710, TRITD4Bv1G172720, TRITD4Bv1G184330, TRITD4Bv1G184350, TRITD4Bv1G184360, TRITD5Av1G138360, TRITD5Av1G159810, TRITD5Av1G175900, TRITD5Av1G176750, TRITD5Av1G177140, TRITD5Av1G239070, TRITD5Bv1G118270, TRITD5Bv1G124380, TRITD5Bv1G128310, TRITD5Bv1G150070, TRITD5Bv1G166250, TRITD5Bv1G166420, TRITD5Bv1G166430, TRITD5Bv1G248890, TRITD5Bv1G252290, TRITD6Av1G037770, TRITD6Av1G052760, TRITD6Av1G059930, TRITD6Av1G081960, TRITD6Bv1G028180, TRITD6Bv1G050740, TRITD6Bv1G064600, TRITD6Bv1G069000, TRITD6Bv1G086310, TRITD7Av1G086060, TRITD7Av1G091960, TRITD7Av1G146530, TRITD7Av1G198070, TRITD7Av1G223210, TRITD7Av1G252390, TRITD7Bv1G060710, TRITD7Bv1G068380, TRITD7Bv1G106940, TRITD7Bv1G141570, TRITD7Bv1G147450, TRITD7Bv1G171300, TRITD7Bv1G201910, TRITD7Bv1G225130

Pathway: Jasmonic acid signaling
Plant Reactome R-TTU-6787011

Part of: Hormone signaling, transport, and metabolism